Urea cycle in Candidatus Hydrogenisulfobacillus filiaventi

Class: Nitrogen metabolism. Proteins placed by automatic annotation (unreviewed entries).

Sub-pathway: L-ornithine and urea from L-arginine
Step 1 of 1: arginase (EC 3.5.3.1). Genes: rocF (R50_2409, A0A6F8ZJE1)
  L-arginine + H2O = urea + L-ornithine [RHEA:20569]
